A KEGG organism pathway
Organism: Gloeothece citriformis (Prokaryotes > Bacteria > Cyanobacteriota > Gloeothece)
Projected from a reference pathway through KEGG orthologs, so not all of it need apply to this organism.

[Reaction sequence 1]
1. L-Glutamate => L-Glutamyl-tRNA(Glu). tRNA(Glu) + L-Glutamate + ATP <=> L-Glutamyl-tRNA(Glu) + Diphosphate + AMP (R05578, EC 6.1.1.17). Catalysed by glutamyl-tRNA synthetase: PCC7424_4302.
2. L-Glutamyl-tRNA(Glu) => (S)-4-Amino-5-oxopentanoate. L-Glutamyl-tRNA(Glu) + NADPH + H+ <=> (S)-4-Amino-5-oxopentanoate + tRNA(Glu) + NADP+ (R04109, EC 1.2.1.70). Catalysed by glutamyl-tRNA reductase: PCC7424_5179.
3. (S)-4-Amino-5-oxopentanoate => 5-Aminolevulinate. 5-Aminolevulinate <=> (S)-4-Amino-5-oxopentanoate (R02272, EC 5.4.3.8). Catalysed by glutamate-1-semialdehyde 2,1-aminomutase: PCC7424_2971.
4. 5-Aminolevulinate => Porphobilinogen. 2 5-Aminolevulinate <=> Porphobilinogen + 2 H2O (R00036, EC 4.2.1.24). Catalysed by porphobilinogen synthase: PCC7424_3843, PCC7424_4525.
5. Porphobilinogen => Hydroxymethylbilane. 4 Porphobilinogen + H2O <=> Hydroxymethylbilane + 4 Ammonia (R00084, EC 2.5.1.61). Catalysed by hydroxymethylbilane synthase: PCC7424_0208.
6. Hydroxymethylbilane => Uroporphyrinogen III. Hydroxymethylbilane <=> Uroporphyrinogen III + H2O (R03165, EC 4.2.1.75). Catalysed by uroporphyrinogen III methyltransferase / synthase: PCC7424_2558.
7. Uroporphyrinogen III => Coproporphyrinogen III. Uroporphyrinogen III <=> Coproporphyrinogen III + 4 CO2 (R03197, EC 4.1.1.37). Catalysed by uroporphyrinogen decarboxylase: PCC7424_2671.
8. Coproporphyrinogen III => Protoporphyrinogen IX. Coproporphyrinogen III + Oxygen <=> Protoporphyrinogen IX + 2 CO2 + 2 H2O (R03220, EC 1.3.3.3). Catalysed by coproporphyrinogen III oxidase: PCC7424_3053. Alternatively: Coproporphyrinogen III + 2 S-Adenosyl-L-methionine <=> Protoporphyrinogen IX + 2 CO2 + 2 L-Methionine + 2 5'-Deoxyadenosine (R06895, EC 1.3.98.3). Catalysed by oxygen-independent coproporphyrinogen III oxidase: PCC7424_2603.
9. Protoporphyrinogen IX => Protoporphyrin. Protoporphyrinogen IX + 3 Acceptor <=> Protoporphyrin + 3 Reduced acceptor (R12605, EC 1.3.99.-). Catalysed by protoporphyrinogen IX oxidase: PCC7424_4270.
10. Protoporphyrin => Heme. Protoporphyrin + Fe2+ <=> Heme + 2 H+ (R00310, EC 4.98.1.1). Catalysed by protoporphyrin/coproporphyrin ferrochelatase: PCC7424_0668, PCC7424_2167.

[Reaction sequence 2 (genes listed for only part of it)]
1. Uroporphyrinogen III => Precorrin 2. 2 S-Adenosyl-L-methionine + Uroporphyrinogen III <=> 2 S-Adenosyl-L-homocysteine + Precorrin 2 (R03194, EC 2.1.1.107). Catalysed by uroporphyrin-III C-methyltransferase: PCC7424_1682, PCC7424_3111; uroporphyrinogen III methyltransferase / synthase: PCC7424_2558.
2. Precorrin 2 => Sirohydrochlorin. Reaction R03947. No gene is listed for this step.
3. Sirohydrochlorin => Cobalt-sirohydrochlorin. Sirohydrochlorin + Cobalt ion <=> Cobalt-sirohydrochlorin + 2 H+ (R05807, EC 4.99.1.3). Catalysed by sirohydrochlorin cobaltochelatase: PCC7424_3112, PCC7424_4496.
4. Cobalt-sirohydrochlorin => Cobalt-factor III. Cobalt-sirohydrochlorin + S-Adenosyl-L-methionine <=> Cobalt-factor III + S-Adenosyl-L-homocysteine (R05808, EC 2.1.1.151). Catalysed by precorrin-2/cobalt-factor-2 C20-methyltransferase: PCC7424_4665.
5. Cobalt-factor III => Cobalt-precorrin 4. S-Adenosyl-L-methionine + Cobalt-factor III + Reduced acceptor <=> S-Adenosyl-L-homocysteine + Cobalt-precorrin 4 + Acceptor (R11580, EC 2.1.1.272). Catalysed by cobalt-precorrin 5A hydrolase / cobalt-factor III methyltransferase / precorrin-3B C17-methyltransferase: PCC7424_0379.
6. Cobalt-precorrin 4 => Cobalt-precorrin 5A. Cobalt-precorrin 4 + S-Adenosyl-L-methionine <=> Cobalt-precorrin 5A + S-Adenosyl-L-homocysteine (R05810, EC 2.1.1.271). Catalysed by precorrin-4/cobalt-precorrin-4 C11-methyltransferase: PCC7424_4344.
7. Cobalt-precorrin 5A => Cobalt-precorrin 5B. Cobalt-precorrin 5A + H2O <=> Cobalt-precorrin 5B + Acetaldehyde (R07772, EC 3.7.1.12). Catalysed by cobalt-precorrin 5A hydrolase / cobalt-factor III methyltransferase / precorrin-3B C17-methyltransferase: PCC7424_0379.
8. Cobalt-precorrin 5B => Cobalt-precorrin 6. Cobalt-precorrin 5B + S-Adenosyl-L-methionine <=> Cobalt-precorrin 6 + S-Adenosyl-L-homocysteine (R07773, EC 2.1.1.195). Catalysed by cobalt-precorrin-5B (C1)-methyltransferase: PCC7424_5223.
9. Cobalt-precorrin 6 => Cobalt-dihydro-precorrin 6. Cobalt-precorrin 6 + NADH + H+ <=> Cobalt-dihydro-precorrin 6 + NAD+ (R05812, EC 1.3.1.106). Catalysed by precorrin-6A/cobalt-precorrin-6A reductase: PCC7424_0523.
10. Cobalt-dihydro-precorrin 6 => Cobalt-precorrin 7. Cobalt-dihydro-precorrin 6 + S-Adenosyl-L-methionine <=> Cobalt-precorrin 7 + S-Adenosyl-L-homocysteine + CO2 (R07774, EC 2.1.1.196). Catalysed by precorrin-6B C5,15-methyltransferase / cobalt-precorrin-6B C5,C15-methyltransferase: PCC7424_5061; cobalt-precorrin-6B (C15)-methyltransferase: PCC7424_3428.
11. Cobalt-precorrin 7 => Cobalt-precorrin 8. Cobalt-precorrin 7 + S-Adenosyl-L-methionine <=> Cobalt-precorrin 8 + S-Adenosyl-L-homocysteine (R07775, EC 2.1.1.289). Catalysed by precorrin-6B C5,15-methyltransferase / cobalt-precorrin-6B C5,C15-methyltransferase: PCC7424_5061.
12. Cobalt-precorrin 8 <=> Cobyrinate (R05814, EC 5.4.99.60). Catalysed by precorrin-8X/cobalt-precorrin-8 methylmutase: PCC7424_4511, PCC7424_5060.
13. Cobyrinate => Cob(II)yrinate a,c diamide. Cobyrinate + 2 L-Glutamine + 2 ATP + 2 H2O <=> Cob(II)yrinate a,c diamide + 2 L-Glutamate + 2 ADP + 2 Orthophosphate (R05815, EC 6.3.5.11). Catalysed by cobyrinic acid a,c-diamide synthase: PCC7424_1500.

[Reaction sequence 3 (genes listed for only part of it)]
1. Uroporphyrinogen III => Precorrin 2. Reaction R03194 (PCC7424_1682, PCC7424_3111, PCC7424_2558), as in step 1 of reaction sequence 2.
2. Precorrin 2 => Precorrin 3A. S-Adenosyl-L-methionine + Precorrin 2 <=> S-Adenosyl-L-homocysteine + Precorrin 3A + H+ (R03948, EC 2.1.1.130). Catalysed by precorrin-2/cobalt-factor-2 C20-methyltransferase: PCC7424_4665.
3. Precorrin 3A => Precorrin 3B. Reaction R05217. No gene is listed for this step.
4. Precorrin 3B => Precorrin 4. S-Adenosyl-L-methionine + Precorrin 3B <=> S-Adenosyl-L-homocysteine + Precorrin 4 (R05180, EC 2.1.1.131). Catalysed by cobalt-precorrin 5A hydrolase / cobalt-factor III methyltransferase / precorrin-3B C17-methyltransferase: PCC7424_0379.
5. Precorrin 4 => Precorrin 5. S-Adenosyl-L-methionine + Precorrin 4 <=> S-Adenosyl-L-homocysteine + Precorrin 5 (R05181, EC 2.1.1.133). Catalysed by precorrin-4/cobalt-precorrin-4 C11-methyltransferase: PCC7424_4344.
6. Precorrin 5 => Precorrin 6X. Reaction R05219. No gene is listed for this step.
7. Precorrin 6X => Precorrin 6Y. Precorrin 6Y + NADP+ <=> Precorrin 6X + NADPH + H+ (R05150, EC 1.3.1.54). Catalysed by precorrin-6A/cobalt-precorrin-6A reductase: PCC7424_0523.
8. Precorrin 6Y => Precorrin 8X. 2 S-Adenosyl-L-methionine + Precorrin 6Y <=> 2 S-Adenosyl-L-homocysteine + Precorrin 8X + CO2 (R05149, EC 2.1.1.132). Catalysed by precorrin-6B C5,15-methyltransferase / cobalt-precorrin-6B C5,C15-methyltransferase: PCC7424_5061.
9. Precorrin 8X <=> Hydrogenobyrinate (R05177, EC 5.4.99.61). Catalysed by precorrin-8X/cobalt-precorrin-8 methylmutase: PCC7424_4511, PCC7424_5060.
10. Hydrogenobyrinate => Hydrogenobyrinate a,c diamide. Hydrogenobyrinate + 2 L-Glutamine + 2 ATP + 2 H2O <=> Hydrogenobyrinate a,c diamide + 2 Orthophosphate + 2 L-Glutamate + 2 ADP (R05224, EC 6.3.5.9). Catalysed by cobyrinic acid a,c-diamide synthase: PCC7424_1500.
11. Hydrogenobyrinate a,c diamide => Cob(II)yrinate a,c diamide. Hydrogenobyrinate a,c diamide + Cobalt ion + ATP + H2O <=> Cob(II)yrinate a,c diamide + Orthophosphate + ADP + H+ (R05227, EC 6.6.1.2). Catalysed by cobaltochelatase CobN: PCC7424_5234.

[Reaction sequence 4 (genes listed for only part of it)]
1. Cob(II)yrinate a,c diamide => Adenosyl cobyrinate a,c diamide. 2 ATP + 2 Cob(II)yrinate a,c diamide + [Reduced NADPH---hemoprotein reductase] <=> 2 Triphosphate + 2 Adenosyl cobyrinate a,c diamide + [Oxidized NADPH---hemoprotein reductase] (R12184, EC 2.5.1.17). Catalysed by cob(I)alamin adenosyltransferase: PCC7424_1061.
2. Adenosyl cobyrinate a,c diamide => Adenosyl cobyrinate hexaamide. Adenosyl cobyrinate a,c diamide + 4 L-Glutamine + 4 ATP + 4 H2O <=> Adenosyl cobyrinate hexaamide + 4 L-Glutamate + 4 Orthophosphate + 4 ADP (R05225, EC 6.3.5.10). Catalysed by adenosylcobyric acid synthase: PCC7424_3640.
3. Adenosyl cobyrinate hexaamide => Adenosyl cobinamide. ATP + Adenosyl cobyrinate hexaamide + (R)-1-Aminopropan-2-ol <=> ADP + Orthophosphate + Adenosyl cobinamide (R07302, EC 6.3.1.10). Catalysed by adenosylcobinamide-phosphate synthase: PCC7424_1441.
4. Adenosyl cobinamide => Adenosyl cobinamide phosphate. Adenosyl cobinamide + ATP <=> Adenosyl cobinamide phosphate + ADP (R05221, EC 2.7.1.156). Catalysed by adenosylcobinamide kinase / adenosylcobinamide-phosphate guanylyltransferase: PCC7424_1177. Alternatively: Adenosyl cobinamide + GTP <=> Adenosyl cobinamide phosphate + GDP (R06558, EC 2.7.1.156). Catalysed by adenosylcobinamide kinase / adenosylcobinamide-phosphate guanylyltransferase: PCC7424_1177.
Alternative to steps 3-4: Adenosyl cobyrinate hexaamide => Adenosyl cobinamide phosphate. Adenosyl cobyrinate hexaamide + D-1-Aminopropan-2-ol O-phosphate + ATP <=> Adenosyl cobinamide phosphate + ADP + Orthophosphate (R06529, EC 6.3.1.10). Catalysed by adenosylcobinamide-phosphate synthase: PCC7424_1441.
5. Adenosyl cobinamide phosphate => Adenosine-GDP-cobinamide. Adenosyl cobinamide phosphate + GTP <=> Adenosine-GDP-cobinamide + Diphosphate (R05222, EC 2.7.7.62). Catalysed by adenosylcobinamide kinase / adenosylcobinamide-phosphate guanylyltransferase: PCC7424_1177.
6. New starting compound: Dimethylbenzimidazole => N1-(5-Phospho-alpha-D-ribosyl)-5,6-dimethylbenzimidazole. Reaction R04148. No gene is listed for this step.
7. N1-(5-Phospho-alpha-D-ribosyl)-5,6-dimethylbenzimidazole => alpha-Ribazole. Reaction R04594. No gene is listed for this step.
8. Adenosine-GDP-cobinamide + alpha-Ribazole => Cobamide coenzyme. Cobamide coenzyme + GMP <=> Adenosine-GDP-cobinamide + alpha-Ribazole (R05223, EC 2.7.8.26). Catalysed by adenosylcobinamide-GDP ribazoletransferase: PCC7424_3225.

[Further reactions]
Coproporphyrin III => Fe-coproporphyrin III. Fe-coproporphyrin III + 2 H+ <=> Coproporphyrin III + Fe2+ (R11329, EC 4.99.1.9). Catalysed by protoporphyrin/coproporphyrin ferrochelatase: PCC7424_0668, PCC7424_2167.
Cob(I)yrinate a,c diamide => Adenosyl cobyrinate a,c diamide. Cob(I)yrinate a,c diamide + ATP <=> Adenosyl cobyrinate a,c diamide + Triphosphate (R05220, EC 2.5.1.17). Catalysed by cob(I)alamin adenosyltransferase: PCC7424_1061.
Uroporphyrinogen I => Coproporphyrinogen I. Uroporphyrinogen I <=> Coproporphyrinogen I + 4 CO2 (R04972, EC 4.1.1.37). Catalysed by uroporphyrinogen decarboxylase: PCC7424_2671.
Protoporphyrin => Magnesium protoporphyrin. ATP + Protoporphyrin + Magnesium cation + H2O <=> ADP + Orthophosphate + Magnesium protoporphyrin + 2 H+ (R03877, EC 6.6.1.1). Catalysed by magnesium chelatase subunit H: PCC7424_1436, PCC7424_4108; magnesium chelatase subunit D: PCC7424_4044; magnesium chelatase subunit I: PCC7424_0648.
Magnesium protoporphyrin => Magnesium protoporphyrin monomethyl ester. S-Adenosyl-L-methionine + Magnesium protoporphyrin <=> S-Adenosyl-L-homocysteine + Magnesium protoporphyrin monomethyl ester (R04237, EC 2.1.1.11). Catalysed by magnesium-protoporphyrin O-methyltransferase: PCC7424_0965.
Magnesium protoporphyrin monomethyl ester => 13(1)-Hydroxy-magnesium-protoporphyrin IX 13-monomethyl ester. Magnesium protoporphyrin monomethyl ester + NADPH + H+ + Oxygen <=> 13(1)-Hydroxy-magnesium-protoporphyrin IX 13-monomethyl ester + NADP+ + H2O (R06265, EC 1.14.13.81). Catalysed by magnesium-protoporphyrin IX monomethyl ester (oxidative) cyclase: PCC7424_2605, PCC7424_3134.
13(1)-Hydroxy-magnesium-protoporphyrin IX 13-monomethyl ester => 13(1)-Oxo-magnesium-protoporphyrin IX 13-monomethyl ester. 13(1)-Hydroxy-magnesium-protoporphyrin IX 13-monomethyl ester + NADPH + H+ + Oxygen <=> 13(1)-Oxo-magnesium-protoporphyrin IX 13-monomethyl ester + NADP+ + 2 H2O (R06266, EC 1.14.13.81). Catalysed by magnesium-protoporphyrin IX monomethyl ester (oxidative) cyclase: PCC7424_2605, PCC7424_3134.
13(1)-Oxo-magnesium-protoporphyrin IX 13-monomethyl ester => Divinylprotochlorophyllide. 13(1)-Oxo-magnesium-protoporphyrin IX 13-monomethyl ester + NADPH + H+ + Oxygen <=> Divinylprotochlorophyllide + NADP+ + 2 H2O (R06267, EC 1.14.13.81). Catalysed by magnesium-protoporphyrin IX monomethyl ester (oxidative) cyclase: PCC7424_2605, PCC7424_3134.
Protochlorophyllide => Chlorophyllide. Chlorophyllide + NADP+ <=> Protochlorophyllide + NADPH + H+ (R03845, EC 1.3.1.33). Catalysed by protochlorophyllide reductase: PCC7424_4969.
Chlorophyllide => Chlorophyll a. Chlorophyllide + Phytyl diphosphate <=> Chlorophyll a + Diphosphate (R06284, EC 2.5.1.62). Catalysed by chlorophyll/bacteriochlorophyll a synthase: PCC7424_1236.
Bacteriochlorophyllide b => Geranylgeranyl bacteriochlorophyllide b. Bacteriochlorophyllide b + Geranylgeranyl diphosphate <=> Geranylgeranyl bacteriochlorophyllide b + Diphosphate (R11517, EC 2.5.1.133). Catalysed by chlorophyll/bacteriochlorophyll a synthase: PCC7424_1236.
Geranylgeranyl bacteriochlorophyllide b => Bacteriochlorophyll b. Geranylgeranyl bacteriochlorophyllide b + 3 NADPH + 3 H+ <=> Bacteriochlorophyll b + 3 NADP+ (R11518, EC 1.3.1.111). Catalysed by geranylgeranyl diphosphate/geranylgeranyl-bacteriochlorophyllide a reductase: PCC7424_4276.
Bacteriochlorophyllide a => Geranylgeranyl bacteriochlorophyllide a. Geranylgeranyl diphosphate + Bacteriochlorophyllide a <=> Geranylgeranyl bacteriochlorophyllide a + Diphosphate (R11514, EC 2.5.1.133). Catalysed by chlorophyll/bacteriochlorophyll a synthase: PCC7424_1236.
Geranylgeranyl bacteriochlorophyllide a => Bacteriochlorophyll a. Bacteriochlorophyll a + 3 NADP+ <=> Geranylgeranyl bacteriochlorophyllide a + 3 NADPH + 3 H+ (R11226, EC 1.3.1.111). Catalysed by geranylgeranyl diphosphate/geranylgeranyl-bacteriochlorophyllide a reductase: PCC7424_4276.
Chlorophyllide b => Chlorophyll b. Chlorophyllide b + Phytyl diphosphate <=> Chlorophyll b + Diphosphate (R09067, EC 2.5.1.62). Catalysed by chlorophyll/bacteriochlorophyll a synthase: PCC7424_1236.
Protochlorophyllide => Chlorophyllide. Chlorophyllide + Oxidized ferredoxin + 2 ADP + 2 Orthophosphate <=> Protochlorophyllide + Reduced ferredoxin + 2 ATP + 2 H2O (R06282, EC 1.3.7.7). Catalysed by light-independent protochlorophyllide reductase subunit L: PCC7424_2375; light-independent protochlorophyllide reductase subunit N: PCC7424_2373; light-independent protochlorophyllide reductase subunit B: PCC7424_0359.
Divinylprotochlorophyllide => Divinyl chlorophyllide a. Divinyl chlorophyllide a + NADP+ <=> Divinylprotochlorophyllide + NADPH + H+ (R06286, EC 1.3.1.33). Catalysed by protochlorophyllide reductase: PCC7424_4969.
Divinylprotochlorophyllide => Protochlorophyllide. Protochlorophyllide + 2 Oxidized ferredoxin <=> Divinylprotochlorophyllide + 2 Reduced ferredoxin + 2 H+ (R11519, EC 1.3.7.13). Catalysed by 3,8-divinyl protochlorophyllide a 8-vinyl-reductase (ferredoxin): PCC7424_0101.
Fe2+ => Fe3+. Oxygen + 4 Fe2+ + 4 H+ <=> 4 Fe3+ + 2 H2O (R00078, EC 1.16.3.1). Catalysed by bacterioferritin: PCC7424_5174.
Biliverdin => Bilirubin. Bilirubin + NAD+ <=> Biliverdin + NADH + H+ (R02391, EC 1.3.1.24). Catalysed by biliverdin reductase: PCC7424_1770.
Biliverdin => Bilirubin. Bilirubin + NADP+ <=> Biliverdin + NADPH + H+ (R02393, EC 1.3.1.24). Catalysed by biliverdin reductase: PCC7424_1770.
Biliverdin => (3Z)-Phycocyanobilin. Biliverdin + 4 Reduced ferredoxin <=> (3Z)-Phycocyanobilin + 4 Oxidized ferredoxin (R05817, EC 1.3.7.5). Catalysed by phycocyanobilin:ferredoxin oxidoreductase: PCC7424_1047.
Biliverdin => 15,16-Dihydrobiliverdin. Biliverdin + Reduced ferredoxin <=> 15,16-Dihydrobiliverdin + Oxidized ferredoxin (R05818, EC 1.3.7.2). Catalysed by 15,16-dihydrobiliverdin:ferredoxin oxidoreductase: PCC7424_5728.
15,16-Dihydrobiliverdin => (3Z)-Phycoerythrobilin. 15,16-Dihydrobiliverdin + Reduced ferredoxin <=> (3Z)-Phycoerythrobilin + Oxidized ferredoxin (R05819, EC 1.3.7.3). Catalysed by phycoerythrobilin:ferredoxin oxidoreductase: PCC7424_5729.
Heme => Heme O. Heme + H2O + trans,trans-Farnesyl diphosphate <=> Heme O + Diphosphate (R07411, EC 2.5.1.141). Catalysed by heme o synthase: PCC7424_3688.
Heme O => Heme A. Heme O + H2O + 2 Acceptor <=> Heme A + 2 Reduced acceptor (R07412, EC 1.17.99.9). Catalysed by heme a synthase: PCC7424_3689.
Heme => Biliverdin + Fe2+. Heme + 6 Reduced ferredoxin + 3 Oxygen + 6 H+ <=> Biliverdin + Fe2+ + CO + 6 Oxidized ferredoxin + 3 H2O (R11579, EC 1.14.15.20). Catalysed by heme oxygenase (biliverdin-producing, ferredoxin): PCC7424_2604, PCC7424_3635.
Cob(I)alamin => Cobamide coenzyme. ATP + Cob(I)alamin <=> Triphosphate + Cobamide coenzyme (R01492, EC 2.5.1.17). Catalysed by cob(I)alamin adenosyltransferase: PCC7424_1061.
Cobinamide => Adenosyl cobinamide. ATP + Cobinamide <=> Triphosphate + Adenosyl cobinamide (R07268, EC 2.5.1.17). Catalysed by cob(I)alamin adenosyltransferase: PCC7424_1061.

This pathway is Porphyrin metabolism - Gloeothece citriformis.
KEGG pathway cyc00860
Class: Metabolism > Metabolism of cofactors and vitamins

[Modules complete in this genome]
Heme biosynthesis, plants and bacteria, glutamate => heme (M00121)
